A KEGG organism pathway
Organism: Anolis sagrei ordinatus (Brown anole) (Eukaryotes > Animals > Reptiles > Squamata)
The steps and any description are KEGG's general ones. This genome's genes are matched to them by orthology.

[Interactions and regulation (reference wiring, genes placed by orthology)]
- The complex of NOTCH3 + JAG1 induces expression of CCND1.
- APELA activates APLNR/132781242 [APLNR].
- APELA represses expression of TGFBR1 and SERPINE1.
- APLNR/132781242 [APLNR] binds GNAI2 group (GNAI2, GNAI3, GNAI1, GNB1, GNB2, GNB3, GNB5, GNG2, GNG3, GNG4, GNG5, GNG7, GNG8, GNG10, GNG12, GNG13, GNGT2, 132779163 [GNB2], 132766474 [GNG7], 132778844 [GNG11]), GNB1 group (GNB1, GNB2, GNB3, GNB5, GNG2, GNG3, GNG4, GNG5, GNG7, GNG8, GNG10, GNG12, GNG13, GNGT2, 132767334 [GNAQ], 132779163 [GNB2], 132766474 [GNG7], 132778844 [GNG11]) and GNA13 group (GNA13, GNB1, GNB2, GNB3, GNB5, GNG2, GNG3, GNG4, GNG5, GNG7, GNG8, GNG10, GNG12, GNG13, GNGT2, 132779163 [GNB2], 132766474 [GNG7], 132778844 [GNG11]).
- APLNR/132781242 [APLNR] indirectly induces expression of PIK3C3/PIK3R4.
- GNAI2 group activates PIK3CG/PIK3R6/PIK3R5 and PRKCE.
- GNAI2 group inhibits ADCY1 group (ADCY1, ADCY2, ADCY3, ADCY4, ADCY5, ADCY6, ADCY7, ADCY8, ADCY9, ADCY10).
- PRKCE activates HRAS group (HRAS, KRAS, NRAS, RRAS2, RRAS, MRAS, 132777938 [KRAS], 132779477 [RRAS2]), SLC9A1 and MYLK2 group (MYLK2, MYLK4, MYLK, MYLK3).
- MYLK2 group activates MYL2/MYL3/MYL4 by phosphorylation.
- HRAS group activates RAF1.
- RAF1 activates MAP2K1/MAP2K2 by phosphorylation.
- MAP2K1/MAP2K2 activates MAPK3/MAPK1 by phosphorylation.
- MAPK3/MAPK1 activates RPS6KB1/RPS6KB2 by phosphorylation.
- MAPK3/MAPK1 activates SLC9A1.
- RPS6KB1/RPS6KB2 activates RPS6.
- ADCY1 group activates 3',5'-Cyclic AMP.
- 3',5'-Cyclic AMP activates PRKACB/132768719 [PKA].
- PIK3CG/PIK3R6/PIK3R5 acts indirectly on AKT3/AKT1/AKT2 (phosphorylation).
- AKT3/AKT1/AKT2 activates NOS1/NOS2/NOS3, MAPK3/MAPK1 and PDE3B by phosphorylation.
- AKT3/AKT1/AKT2 indirectly activates MTOR.
- NOS1/NOS2/NOS3 activates Nitric oxide.
- MTOR activates RPS6KB1/RPS6KB2 by phosphorylation.
- MAPK3/MAPK1 activates RPS6KB1/RPS6KB2.
- MAPK3/MAPK1 induces expression of EGR1 and JAG1.
- JAG1 binds NOTCH3.
- EGR1 induces expression of SPP1.
- PDE3B inhibits 3',5'-Cyclic AMP.
- GNB1 group activates PRKAA1 group (PRKAA1, PRKAA2, PRKAB1, PRKAG1, PRKAG3, 132774310 [PRKAB]), HRAS group and PLCB2 group (PLCB2, PLCB1, PLCB4, 132764411 [PLCB]).
- PLCB2 group activates D-myo-Inositol 1,4,5-trisphosphate and Diacylglycerol.
- Diacylglycerol activates PRKCE.
- D-myo-Inositol 1,4,5-trisphosphate activates ITPR1/ITPR2/ITPR3 and RYR1/RYR2/RYR3.
- RYR1/RYR2/RYR3 activates Calcium cation.
- Calcium cation activates CALM2 group (CALM2, CALML4, CALM1, CALML6, CALM3, 132764302 [CALM], 132775648 [CALM], 132779757 [CALM]).
- CALM2 group activates MYLK2 group and NOS1/NOS2/NOS3.
- PRKAA1 group indirectly induces expression of PPARGC1A.
- PRKAA1 group indirectly represses expression of SPHK1/SPHK2.
- PPARGC1A induces expression of NRF1 and DNAJC9.
- SPHK1/SPHK2 activates Sphingosine 1-phosphate.
- PIK3C3/PIK3R4 binds BECN1.
- BECN1 activates MAP1LC3C group (MAP1LC3C, MAP1LC3A, MAP1LC3B, 132766588 [MAP1LC]).
- GNA13 group indirectly activates CAMK4/132781075 [CAMK4].
- CAMK4/132781075 [CAMK4] inhibits HDAC5/HDAC4 by phosphorylation.
- HDAC5/HDAC4 represses expression of MEF2A/MEF2C/MEF2D.
- TGFBR1 activates SMAD2/SMAD3.
- SMAD2/SMAD3 binds SMAD4.
- SERPINE1 inhibits PLAT.
- PLAT inhibits Fibrin.
- The complex of SMAD4 + SMAD2/SMAD3 induces expression of SPHK1/SPHK2, ACTA2 and CCN2/132781459 [CTGF].
- The complex of SMAD4 + SMAD2/SMAD3 represses expression of 132783300 [CDH1].
- AGTR1 activates SERPINE1.

[Genes]
- MYLK2 (132772752): myosin light chain kinase 2, skeletal/cardiac muscle [K00907; EC 2.7.11.18]
- MYLK4 (132774544): myosin light chain kinase family member 4 isoform X1 [K00907; EC 2.7.11.18]
- MYLK (132774621): myosin light chain kinase, smooth muscle isoform X1 [K00907; EC 2.7.11.18]
- MYLK3 (132783323): myosin light chain kinase 3 [K00907; EC 2.7.11.18]
- PIK3C3 (132766840): phosphatidylinositol 3-kinase catalytic subunit type 3 [K00914; EC 2.7.1.137]
- PLAT (132782407): tissue-type plasminogen activator [K01343; EC 3.4.21.68]
- CALM2 (132761503): calmodulin-2 [K02183]
- CALML4 (132762423): calmodulin-like protein 4 isoform X1 [K02183]
- CALM1 (132763375): calmodulin-1 [K02183]
- 132764302: calmodulin-1 [K02183]
- CALML6 (132764867): calmodulin-like protein 6 [K02183]
- 132775648: calmodulin-A-like [K02183]
- 132779757: calmodulin-like [K02183]
- CALM3 (132781835): calmodulin-3 [K02183]
- HRAS (132771520): GTPase HRas [K02833]
- RPS6 (132767435): small subunit ribosomal protein S6e [K02991]
- SERPINE1 (132777459): plasminogen activator inhibitor 1 [K03982]
- AGTR1 (132770615): type-1 angiotensin II receptor [K04166]
- APLNR (132773067): apelin receptor [K04174]
- 132781242: apelin receptor-like [K04174]
- 132768719: cAMP-dependent protein kinase catalytic subunit alpha-like [K04345; EC 2.7.11.11]
- PRKACB (132774078): cAMP-dependent protein kinase catalytic subunit beta isoform X1 [K04345; EC 2.7.11.11]
- GNG12 (132774031): guanine nucleotide-binding protein G(I)/G(S)/G(O) subunit gamma-12 [K04347]
- RAF1 (132769229): RAF proto-oncogene serine/threonine-protein kinase isoform X1 [K04366; EC 2.7.11.1]
- MAP2K1 (132762408): dual specificity mitogen-activated protein kinase kinase 1 [K04368; EC 2.7.12.2]
- MAP2K2 (132781741): dual specificity mitogen-activated protein kinase kinase 2 [K04369; EC 2.7.12.2]
- MAPK3 (132777818): mitogen-activated protein kinase 3 [K04371; EC 2.7.11.24]
- MAPK1 (132781607): mitogen-activated protein kinase 1 [K04371; EC 2.7.11.24]
- MEF2C (132767138): myocyte-specific enhancer factor 2C isoform X1 [K04454]
- AKT3 (132761223): RAC-gamma serine/threonine-protein kinase isoform X1 [K04456; EC 2.7.11.1]
- AKT1 (132761597): RAC-alpha serine/threonine-protein kinase [K04456; EC 2.7.11.1]
- AKT2 (132780129): RAC-beta serine/threonine-protein kinase [K04456; EC 2.7.11.1]
- SMAD2 (132766861): mothers against decapentaplegic homolog 2 isoform X1 [K04500]
- SMAD4 (132766876): mothers against decapentaplegic homolog 4 [K04501]
- CCND1 (132768969): G1/S-specific cyclin-D1 [K04503]
- GNB1 (132764868): guanine nucleotide-binding protein G(I)/G(S)/G(T) subunit beta-1 [K04536]
- GNB2 (132779162): guanine nucleotide-binding protein G(I)/G(S)/G(T) subunit beta-2 [K04537]
- 132779163: guanine nucleotide-binding protein G(I)/G(S)/G(T) subunit beta-2 [K04537]
- GNB5 (132762505): guanine nucleotide-binding protein subunit beta-5 [K04539]
- GNG3 (132764322): guanine nucleotide-binding protein G(I)/G(S)/G(O) subunit gamma-3 [K04540]
- GNG4 (132761201): guanine nucleotide-binding protein G(I)/G(S)/G(O) subunit gamma-4 [K04541]
- GNG5 (132774082): guanine nucleotide-binding protein G(I)/G(S)/G(O) subunit gamma-5 [K04542]
- 132766474: guanine nucleotide-binding protein G(I)/G(S)/G(O) subunit gamma-7 [K04543]
- GNG7 (132780876): guanine nucleotide-binding protein G(I)/G(S)/G(O) subunit gamma-7 [K04543]
- GNG8 (132780625): guanine nucleotide-binding protein G(I)/G(S)/G(O) subunit gamma-8 [K04544]
- GNG10 (132767466): guanine nucleotide-binding protein G(I)/G(S)/G(O) subunit gamma-10 [K04545]
- 132778844: guanine nucleotide-binding protein G(I)/G(S)/G(O) subunit gamma-11 [K04546]
- GNG13 (132781950): guanine nucleotide-binding protein G(I)/G(S)/G(O) subunit gamma-13 [K04547]
- GNGT2 (132778163): guanine nucleotide-binding protein G(I)/G(S)/G(O) subunit gamma-T2 [K04549]
- GNAI2 (132769117): guanine nucleotide-binding protein G(i) subunit alpha [K04630]
- GNAI3 (132773775): guanine nucleotide-binding protein G(i) subunit alpha [K04630]
- GNAI1 (132776538): guanine nucleotide-binding protein G(i) subunit alpha [K04630]
- 132767334: guanine nucleotide-binding protein G(q) subunit alpha [K04634]
- GNA13 (132767758): guanine nucleotide-binding protein subunit alpha-13 [K04639]
- TGFBR1 (132778483): TGF-beta receptor type-1 isoform X1 [K04674; EC 2.7.11.30]
- RPS6KB1 (132763369): ribosomal protein S6 kinase beta-1 [K04688; EC 2.7.11.1]
- RPS6KB2 (132773269): ribosomal protein S6 kinase beta-2 [K04688; EC 2.7.11.1]
- SPHK1 (132768583): sphingosine kinase 1 [K04718; EC 2.7.1.91]
- SPHK2 (132777851): sphingosine kinase 2 [K04718; EC 2.7.1.91]
- ITPR1 (132769383): inositol 1,4,5-trisphosphate receptor type 1 [K04958]
- ITPR2 (132776516): inositol 1,4,5-trisphosphate receptor type 2 isoform X1 [K04959]
- ITPR3 (132773708): inositol 1,4,5-trisphosphate receptor type 3 isoform X1 [K04960]
- RYR1 (132780560): ryanodine receptor 1 [K04961]
- RYR2 (132761211): ryanodine receptor 2 [K04962]
- RYR3 (132765794): ryanodine receptor 3 [K04963]
- 132783300: B-cadherin-like [K05689]
- SLC9A1 (132780763): sodium\/hydrogen exchanger 1 isoform X1 [K05742]
- SLC8A1 (132761539): sodium\/calcium exchanger 1 isoform X1 [K05849]
- 132764410: sodium\/calcium exchanger 1-like [K05849]
- SLC8A3 (132767165): sodium\/calcium exchanger 3 isoform X1 [K05849]
- SLC8A2 (132780191): sodium\/calcium exchanger 2 isoform X1 [K05849]
- 132764411: 1-phosphatidylinositol 4,5-bisphosphate phosphodiesterase beta-3-like [K05858; EC 3.1.4.11]
- PLCB2 (132765970): 1-phosphatidylinositol 4,5-bisphosphate phosphodiesterase beta-2 [K05858; EC 3.1.4.11]
- PLCB1 (132781449): 1-phosphatidylinositol 4,5-bisphosphate phosphodiesterase beta-1 isoform X1 [K05858; EC 3.1.4.11]
- PLCB4 (132781466): 1-phosphatidylinositol 4,5-bisphosphate phosphodiesterase beta-4 [K05858; EC 3.1.4.11]
- CAMK4 (132767197): calcium/calmodulin-dependent protein kinase type IV isoform X1 [K05869; EC 2.7.11.17]
- 132781075: calcium/calmodulin-dependent protein kinase type IV-like isoform X1 [K05869; EC 2.7.11.17]
- JAG1 (132781604): protein jagged-1 [K06052]
- SPP1 (132777017): secreted phosphoprotein 1 [K06250]
- CCN2 (132760975): connective tissue growth factor (insulin-like growth factor-binding protein 8) [K06827]
- 132781459: connective tissue growth factor (insulin-like growth factor-binding protein 8) [K06827]
- PRKAA1 (132766947): 5'-AMP-activated protein kinase catalytic subunit alpha-1 [K07198; EC 2.7.11.31]
- PRKAA2 (132773975): 5'-AMP-activated protein kinase catalytic subunit alpha-2 [K07198; EC 2.7.11.31]
- 132774310: 5'-AMP-activated protein kinase, regulatory beta subunit [K07199]
- PRKAB1 (132781280): 5'-AMP-activated protein kinase, regulatory beta subunit [K07199]
- PRKAG1 (132768335): 5'-AMP-activated protein kinase, regulatory gamma subunit [K07200]
- PRKAG3 (132773748): 5'-AMP-activated protein kinase, regulatory gamma subunit [K07200]
- PPARGC1A (132776346): alpha peroxisome proliferator-activated receptor gamma coactivator 1-alpha [K07202]
- MTOR (132764798): serine/threonine-protein kinase mTOR isoform X1 [K07203; EC 2.7.11.1]
- GNB3 (132767539): guanine nucleotide-binding protein G(I)/G(S)/G(T) subunit beta-3 [K07825]
- GNG2 (132760936): guanine nucleotide-binding protein G(I)/G(S)/G(O) subunit gamma-2 [K07826]
- KRAS (132775705): GTPase KRas isoform X1 [K07827]
- 132777938: GTPase KRas [K07827]
- NRAS (132773340): GTPase NRas [K07828]
- RRAS2 (132770484): ras-related protein R-Ras2 [K07830]
- RRAS (132778112): ras-related protein R-Ras isoform X1 [K07830]
- 132779477: Ras-related protein R-Ras2 [K07830]
- MRAS (132774263): ras-related protein M-Ras [K07831]
- ADCY1 (132778512): adenylate cyclase type 1 isoform X1 [K08041; EC 4.6.1.1]
- ADCY2 (132774200): adenylate cyclase type 2 [K08042; EC 4.6.1.1]
- ADCY3 (132761631): adenylate cyclase type 3 [K08043; EC 4.6.1.1]
- ADCY4 (132777697): adenylate cyclase type 4 isoform X1 [K08044; EC 4.6.1.1]
- ADCY5 (132774580): adenylate cyclase type 5 [K08045; EC 4.6.1.1]
- ADCY6 (132768345): adenylate cyclase type 6 [K08046; EC 4.6.1.1]
- ADCY7 (132783079): adenylate cyclase type 7 [K08047; EC 4.6.1.1]
- ADCY8 (132775114): adenylate cyclase type 8 isoform X1 [K08048; EC 4.6.1.1]
- ADCY9 (132782057): adenylate cyclase type 9 [K08049; EC 4.6.1.1]
- PIK3R4 (132778636): phosphoinositide 3-kinase regulatory subunit 4 [K08333; EC 2.7.11.1]
- BECN1 (132778383): beclin-1 [K08334]
- EGR1 (132769084): early growth response protein 1 [K09203]
- MEF2A (132762559): myocyte-specific enhancer factor 2A isoform X1 [K09260]
- MEF2D (132764003): myocyte-specific enhancer factor 2D [K09262]
- MYL2 (132781671): myosin regulatory light chain 2 [K10351]
- MAP1LC3C (132762090): microtubule-associated proteins 1A/1B light chain 3C [K10435]
- 132766588: microtubule-associated protein 1 light chain [K10435]
- MAP1LC3A (132773234): microtubule-associated proteins 1A/1B light chain 3A [K10435]
- MAP1LC3B (132783353): microtubule-associated proteins 1A/1B light chain 3B [K10435]
- ADCY10 (132774317): adenylate cyclase type 10 [K11265; EC 4.6.1.1]
- HDAC5 (132778127): histone deacetylase 5 isoform X1 [K11406; EC 3.5.1.98]
- HDAC4 (132780364): histone deacetylase 4 isoform X1 [K11406; EC 3.5.1.98]
- DNAJC9 (132771139): transcription factor A, mitochondrial [K11830]
- NRF1 (132775637): nuclear respiratory factor 1 [K11831]
- ACTA2 (132771116): actin, aortic smooth muscle [K12313]
- MYL3 (132779811): myosin light chain 3 [K12749]
- MYL4 (132778294): myosin light chain 4 [K12750]
- NOS1 (132781320): nitric oxide synthase 1 [K13240; EC 1.14.13.39]
- NOS2 (132763536): nitric oxide synthase, inducible [K13241; EC 1.14.13.39]
- NOS3 (132779125): nitric oxide synthase 3 [K13242; EC 1.14.13.39]
- PDE3B (132770500): cGMP-inhibited 3',5'-cyclic phosphodiesterase 3B [K13296; EC 3.1.4.17]
- PRKCE (132761494): protein kinase C epsilon type isoform X1 [K18050; EC 2.7.11.13]
- NOTCH3 (132768491): Notch 3 [K20995]
- PIK3CG (132776568): phosphatidylinositol 4,5-bisphosphate 3-kinase catalytic subunit gamma isoform [K21289; EC 2.7.1.153]
- PIK3R6 (132768514): phosphoinositide-3-kinase regulatory subunit 5/6 [K21290]
- PIK3R5 (132768517): phosphoinositide-3-kinase regulatory subunit 5/6 [K21290]
- SMAD3 (132762413): mothers against decapentaplegic homolog 3 [K23605]
- APELA (132776758): apelin receptor early endogenous ligand [K25355]

Name of this pathway: Apelin signaling pathway - Anolis sagrei ordinatus (Brown anole)
KEGG pathway asao04371
Class: Environmental Information Processing > Signal transduction

Apelin is an endogenous peptide capable of binding the apelin receptor (APJ), which was originally described as an orphan G-protein-coupled receptor. Apelin and APJ are widely expressed in various tissues and organ systems. They are implicated in different key physiological processes such as angiogenesis, cardiovascular functions, cell proliferation and energy metabolism regulation. On the other hand, this ligand receptor couple is also involved in several pathologies including diabetes, obesity, cardiovascular disease and cancer.
